A KEGG organism pathway
Organism: Emergencia timonensis (Prokaryotes > Bacteria > Clostridia > Emergencia)
The steps and any description are KEGG's general ones. This genome's genes are matched to them by orthology.

## Reaction sequence 1
Step 1: L-Glutamine => Carbamoyl phosphate. 2 ATP + L-Glutamine + HCO3- + H2O <=> 2 ADP + Orthophosphate + L-Glutamate + Carbamoyl phosphate (R00575, EC 6.3.5.5). Catalysed by carbamoyl-phosphate synthase large subunit: carB (CE91St48_35220); carbamoyl-phosphate synthase small subunit: carA (CE91St48_35230).
Step 2: Carbamoyl phosphate => N-Carbamoyl-L-aspartate. Carbamoyl phosphate + L-Aspartate <=> Orthophosphate + N-Carbamoyl-L-aspartate (R01397, EC 2.1.3.2). Catalysed by aspartate carbamoyltransferase catalytic subunit: pyrB (CE91St48_02640); aspartate carbamoyltransferase regulatory subunit: pyrI (CE91St48_02630).
Step 3: N-Carbamoyl-L-aspartate <=> (S)-Dihydroorotate. (S)-Dihydroorotate + H2O <=> N-Carbamoyl-L-aspartate (R01993, EC 3.5.2.3). Catalysed by dihydroorotase: pyrC (CE91St48_02690), CE91St48_22090.
Step 4: (S)-Dihydroorotate <=> Orotate. (S)-Dihydroorotate + NAD+ <=> Orotate + H+ + NADH (R01869, EC 1.3.1.14). Catalysed by dihydroorotate dehydrogenase electron transfer subunit: pyrK (CE91St48_02680); dihydroorotate dehydrogenase (NAD+) catalytic subunit: pyrD (CE91St48_02670).
Step 5: Orotate + 5-Phospho-alpha-D-ribose 1-diphosphate <=> Orotidine 5'-phosphate. Orotidine 5'-phosphate + Diphosphate <=> Orotate + 5-Phospho-alpha-D-ribose 1-diphosphate (R01870, EC 2.4.2.10). Catalysed by orotate phosphoribosyltransferase: pyrE (CE91St48_02650).
Step 6: Orotidine 5'-phosphate => UMP. Orotidine 5'-phosphate <=> UMP + CO2 (R00965, EC 4.1.1.23). Catalysed by orotidine-5'-phosphate decarboxylase: pyrF (CE91St48_02660).

## Reaction sequence 2 (genes listed for only part of it)
Step 1: UMP <=> UDP. ATP + UMP <=> ADP + UDP (R00158, EC 2.7.4.22). Catalysed by uridylate kinase: pyrH (CE91St48_15990).
Step 2: UDP <=> UTP. Reaction R00156. No gene is listed for this step.
Step 3: UTP => CTP. ATP + UTP + Ammonia <=> ADP + Orthophosphate + CTP (R00571, EC 6.3.4.2). Catalysed by CTP synthase: pyrG (CE91St48_35780). Alternatively: ATP + UTP + L-Glutamine + H2O <=> ADP + Orthophosphate + CTP + L-Glutamate (R00573, EC 6.3.4.2). Catalysed by CTP synthase: pyrG.
Step 4: CTP <=> CDP. Reaction R00570. No gene is listed for this step.

## Further reactions
Uracil <=> 5,6-Dihydrouracil. 5,6-Dihydrouracil + NAD+ <=> Uracil + NADH + H+ (R00977, EC 1.3.1.1). Catalysed by dihydropyrimidine dehydrogenase (NAD+) subunit PreA: CE91St48_26890.
5,6-Dihydrouracil <=> 3-Ureidopropionate. 5,6-Dihydrouracil + H2O <=> 3-Ureidopropionate (R02269, EC 3.5.2.2). Catalysed by dihydropyrimidinase: CE91St48_33980.
Thymine <=> (R)-5,6-Dihydrothymine. (R)-5,6-Dihydrothymine + NAD+ <=> Thymine + NADH + H+ (R11026, EC 1.3.1.1). Catalysed by dihydropyrimidine dehydrogenase (NAD+) subunit PreA: CE91St48_26890.
(R)-5,6-Dihydrothymine <=> (R)-3-Ureidoisobutyrate. (R)-5,6-Dihydrothymine + H2O <=> (R)-3-Ureidoisobutyrate (R03055, EC 3.5.2.2). Catalysed by dihydropyrimidinase: CE91St48_33980.
UDP => dUDP. dUDP + Thioredoxin disulfide + H2O <=> Thioredoxin + UDP (R02018, EC 1.17.4.1). Catalysed by ribonucleoside-diphosphate reductase alpha chain: nrdJ (CE91St48_05400).
dUTP => dUMP. dUTP + H2O <=> dUMP + Diphosphate (R02100, EC 3.6.1.23). Catalysed by dUTP diphosphatase: dut (CE91St48_20190).
dUMP => dTMP. dUMP + 5,10-Methylenetetrahydrofolate <=> Dihydrofolate + dTMP (R02101, EC 2.1.1.45). Catalysed by thymidylate synthase: thyA1 (CE91St48_38270).
Uracil => UMP. UMP + Diphosphate <=> Uracil + 5-Phospho-alpha-D-ribose 1-diphosphate (R00966, EC 2.4.2.9). Catalysed by uracil phosphoribosyltransferase: upp (CE91St48_03310).
UMP => Uridine. UMP + H2O <=> Uridine + Orthophosphate (R00963, EC 3.1.3.5). Catalysed by 5'-nucleotidase: nagD (CE91St48_01450); 5'/3'-nucleotidase: surE (CE91St48_05490); 5'-nucleotidase / UDP-sugar diphosphatase: CE91St48_35830, CE91St48_02830.
Uridine => UMP. ATP + Uridine <=> ADP + UMP (R00964, EC 2.7.1.48). Catalysed by uridine kinase: udk (CE91St48_24540), CE91St48_37660.
Uracil <=> Pseudouridine 5'-phosphate. Uracil + D-Ribose 5-phosphate <=> Pseudouridine 5'-phosphate + H2O (R01055, EC 4.2.1.70). Catalysed by pseudouridylate synthase: psuG_1 (CE91St48_37860), psuG_2 (CE91St48_39830).
Uridine => UMP. UTP + Uridine <=> UDP + UMP (R00967). Catalysed by uridine kinase: udk, CE91St48_37660.
Uridine => UMP. GTP + Uridine <=> GDP + UMP (R00968, EC 2.7.1.48). Catalysed by uridine kinase: udk, CE91St48_37660.
Uridine => UMP. ITP + Uridine <=> IDP + UMP (R00970). Catalysed by uridine kinase: udk, CE91St48_37660.
Uridine <=> Uracil. Uridine + Orthophosphate <=> Uracil + alpha-D-Ribose 1-phosphate (R01876, EC 2.4.2.2, 2.4.2.3). Catalysed by pyrimidine-nucleoside phosphorylase: deoA (CE91St48_30750); uridine phosphorylase: CE91St48_10690.
Uridine => UMP. dGTP + Uridine <=> dGDP + UMP (R01880). Catalysed by uridine kinase: udk, CE91St48_37660.
Uridine => UMP. dTTP + Uridine <=> dTDP + UMP (R02097). Catalysed by uridine kinase: udk, CE91St48_37660.
Uridine => UMP. dCTP + Uridine <=> dCDP + UMP (R02327). Catalysed by uridine kinase: udk, CE91St48_37660.
Uridine => UMP. dUTP + Uridine <=> dUDP + UMP (R02332). Catalysed by uridine kinase: udk, CE91St48_37660.
dUMP => Deoxyuridine. dUMP + H2O <=> Deoxyuridine + Orthophosphate (R02102, EC 3.1.3.5). Catalysed by 5'-nucleotidase: nagD; 5'/3'-nucleotidase: surE; 5'-nucleotidase / UDP-sugar diphosphatase: CE91St48_35830, CE91St48_02830.
Deoxyuridine => dUMP. ATP + Deoxyuridine <=> ADP + dUMP (R02099, EC 2.7.1.21). Catalysed by thymidine kinase: tdk (CE91St48_17390).
Deoxyuridine <=> Uracil. Deoxyuridine + Orthophosphate <=> Uracil + 2-Deoxy-D-ribose 1-phosphate (R02484, EC 2.4.2.2, 2.4.2.3). Catalysed by pyrimidine-nucleoside phosphorylase: deoA; uridine phosphorylase: CE91St48_10690.
dTMP => Thymidine. dTMP + H2O <=> Thymidine + Orthophosphate (R01569, EC 3.1.3.5). Catalysed by 5'-nucleotidase: nagD; 5'/3'-nucleotidase: surE; 5'-nucleotidase / UDP-sugar diphosphatase: CE91St48_35830, CE91St48_02830.
Thymidine => dTMP. ATP + Thymidine <=> ADP + dTMP (R01567, EC 2.7.1.21). Catalysed by thymidine kinase: tdk.
Thymidine <=> Thymine + 2-Deoxy-D-ribose 1-phosphate. Thymidine + Orthophosphate <=> Thymine + 2-Deoxy-D-ribose 1-phosphate (R01570, EC 2.4.2.2). Catalysed by pyrimidine-nucleoside phosphorylase: deoA.
dTTP => dTMP. dTTP + H2O <=> dTMP + Diphosphate (R11323, EC 3.6.1.9, 3.6.1.-). Catalysed by nucleoside triphosphate diphosphatase: CE91St48_22900; nucleoside triphosphate pyrophosphatase: CE91St48_15250.
UTP => UMP. UTP + H2O <=> UMP + Diphosphate (R00662, EC 3.6.1.9, 3.6.1.-). Catalysed by nucleoside triphosphate diphosphatase: CE91St48_22900; nucleoside triphosphate pyrophosphatase: CE91St48_15250.
UTP => dUTP. UTP + Formate <=> dUTP + CO2 + H2O (R11635, EC 1.1.98.6). Catalysed by ribonucleoside-triphosphate reductase (formate): CE91St48_18540.
CTP => CMP. CTP + H2O <=> CMP + Diphosphate (R00515, EC 3.6.1.9, 3.6.1.-). Catalysed by nucleoside triphosphate diphosphatase: CE91St48_22900; nucleoside triphosphate pyrophosphatase: CE91St48_15250.
Cytosine <=> Cytidine. Cytidine + Orthophosphate <=> Cytosine + alpha-D-Ribose 1-phosphate (R02296, EC 2.4.2.2). Catalysed by pyrimidine-nucleoside phosphorylase: deoA.
Cytidine => CMP. ATP + Cytidine <=> ADP + CMP (R00513, EC 2.7.1.48). Catalysed by uridine kinase: udk, CE91St48_37660.
CMP => Cytidine. CMP + H2O <=> Cytidine + Orthophosphate (R00511, EC 3.1.3.5). Catalysed by 5'-nucleotidase: nagD; 5'/3'-nucleotidase: surE; 5'-nucleotidase / UDP-sugar diphosphatase: CE91St48_35830, CE91St48_02830.
Cytidine => CMP. UTP + Cytidine <=> UDP + CMP (R00516). Catalysed by uridine kinase: udk, CE91St48_37660.
CMP <=> CDP. ATP + CMP <=> ADP + CDP (R00512, EC 2.7.4.25). Catalysed by CMP/dCMP kinase: cmk (CE91St48_14850).
CDP => dCDP. dCDP + Thioredoxin disulfide + H2O <=> Thioredoxin + CDP (R02024, EC 1.17.4.1). Catalysed by ribonucleoside-diphosphate reductase alpha chain: nrdJ.
dCMP => dUMP. dCMP + H2O <=> dUMP + Ammonia (R01663, EC 3.5.4.12). Catalysed by dCMP deaminase: CE91St48_06680.
dCMP => Deoxycytidine. dCMP + H2O <=> Deoxycytidine + Orthophosphate (R01664, EC 3.1.3.5). Catalysed by 5'-nucleotidase: nagD; 5'/3'-nucleotidase: surE; 5'-nucleotidase / UDP-sugar diphosphatase: CE91St48_35830, CE91St48_02830.
dCMP <=> dCDP. ATP + dCMP <=> ADP + dCDP (R01665, EC 2.7.4.25). Catalysed by CMP/dCMP kinase: cmk.
Deoxycytidine => Deoxyuridine. Deoxycytidine + H2O <=> Deoxyuridine + Ammonia (R02485, EC 3.5.4.5). Catalysed by cytidine deaminase: CE91St48_29200.
Cytidine => CMP. GTP + Cytidine <=> GDP + CMP (R00517, EC 2.7.1.48). Catalysed by uridine kinase: udk, CE91St48_37660.
Cytidine => CMP. dATP + Cytidine <=> dADP + CMP (R01548). Catalysed by uridine kinase: udk, CE91St48_37660.
Cytidine => Uridine. Cytidine + H2O <=> Uridine + Ammonia (R01878, EC 3.5.4.5). Catalysed by cytidine deaminase: CE91St48_29200.
Cytidine => CMP. dGTP + Cytidine <=> dGDP + CMP (R02091). Catalysed by uridine kinase: udk, CE91St48_37660.
Cytidine => CMP. dCTP + Cytidine <=> dCDP + CMP (R02371). Catalysed by uridine kinase: udk, CE91St48_37660.
Cytidine => CMP. dUTP + Cytidine <=> dUDP + CMP (R02372). Catalysed by uridine kinase: udk, CE91St48_37660.
CTP => dCTP. CTP + Formate <=> dCTP + CO2 + H2O (R11636, EC 1.1.98.6). Catalysed by ribonucleoside-triphosphate reductase (formate): CE91St48_18540.
3'-UMP => Uridine. 3'-UMP + H2O <=> Uridine + Orthophosphate (R01877, EC 3.1.3.6). Catalysed by 5'/3'-nucleotidase: surE.
3'-CMP => Cytidine. 3'-CMP + H2O <=> Cytidine + Orthophosphate (R02370, EC 3.1.3.6). Catalysed by 5'/3'-nucleotidase: surE.

The pathway described above: Pyrimidine metabolism - Emergencia timonensis
KEGG pathway etm00240
Class: Metabolism > Nucleotide metabolism

## Modules complete in this genome
De novo pyrimidine biosynthesis, glutamine (+ PRPP) => UMP (M00051)
